EMBL GEMs Desulfuromusa kysingii DSM 7343: Methionine Metabolism
Organism: Desulfuromusa kysingii DSM 7343
12 reactions and 9 genes.
The model file names no subsystems; reactions are grouped by the subsystem or pathway that their identifiers have in BiGG, VMH, KEGG or MetaCyc, so a group may be only a fragment of its pathway.

1. Homoserine O trans acetylase, EC 2.3.1.31
   Acetyl-CoA + L-Homoserine <-> Coenzyme A + O Acetyl L homoserine  (cytosol)
   Genes: WP_092345255.1

2. O acetylhomoserine  thiol  lyase, EC 2.5.1.49
   Hydrogen sulfide + O Acetyl L homoserine -> Acetate + H+ + L-Homocysteine  (cytosol)
   Genes: WP_092348401.1 or WP_092349991.1

3. Adenosylhomocysteinase, EC 3.3.1.1
   S-Adenosyl-L-homocysteine + H2O <-> Adenosine + L-Homocysteine  (cytosol)
   Genes: WP_092345590.1

4. Cystathionine beta synthase, EC 4.2.1.22
   L-Homocysteine + L-Serine -> L-Cystathionine + H2O  (cytosol)

5. Cystathionine b-lyase, EC 4.4.1.8
   L-Cystathionine + H2O -> L-Homocysteine + Ammonium + Pyruvate  (cytosol)
   Genes: WP_092345077.1

6. Methionine synthase, EC 2.1.1.13
   5-Methyltetrahydrofolate + L-Homocysteine -> H+ + L-Methionine + 5,6,7,8-Tetrahydrofolate  (cytosol)
   Genes: WP_092346073.1

7. Methionine adenosyltransferase, EC 2.5.1.6
   ATP + H2O + L-Methionine -> S-Adenosyl-L-methionine + Phosphate + Diphosphate  (cytosol)
   Genes: WP_092346490.1

8. Cytosine 5 methyltransferase, EC 2.1.1.37
   S-Adenosyl-L-methionine + Cytosine <-> S-Adenosyl-L-homocysteine + H+ + 5-Methylcytosine  (cytosol)

9. Methionine oxidation (spontaneous)
   Hydrogen peroxide + L-Methionine -> H2O + L-Methionine Sulfoxide  (cytosol)
   Genes: none (spontaneous)

10. L-methionine-S-oxide reductase, EC 1.8.4.14
   L-Methionine Sulfoxide + Reduced thioredoxin -> H2O + L-Methionine + Oxidized thioredoxin  (cytosol)
   Genes: WP_092347398.1 or WP_092350777.1

11. Methionine oxidation 2 (spontaneous)
   Hydrogen peroxide + L-Methionine -> H2O + L-methionine-R-sulfoxide  (cytosol)
   Genes: none (spontaneous)

12. L-methionine-R-sulfoxide reductase, EC 1.8.4.14
   L-methionine-R-sulfoxide + Reduced thioredoxin -> H2O + L-Methionine + Oxidized thioredoxin  (cytosol)
   Genes: WP_092350777.1

Genes: WP_092345590.1, WP_092348401.1, WP_092349991.1, WP_092345077.1, WP_092345255.1, WP_092346490.1, WP_092346073.1, WP_092347398.1, WP_092350777.1